A KEGG organism pathway
Organism: Flavobacterium nackdongense (Prokaryotes > Bacteria > Bacteroidota > Flavobacterium)
The steps and any description are KEGG's general ones. This genome's genes are matched to them by orthology.

Reactions:
  Homogentisate => 4-Maleylacetoacetate. Homogentisate + Oxygen <=> 4-Maleylacetoacetate (R02519, EC 1.13.11.5). Catalysed by homogentisate 1,2-dioxygenase: E1750_06710.
  4-Fumarylacetoacetate => Fumarate + Acetoacetate. Acetoacetate + Fumarate <=> 4-Fumarylacetoacetate + H2O (R01364, EC 3.7.1.2). Catalysed by fumarylacetoacetase: fahA (E1750_04220), fahA (E1750_06695).

The pathway described above: Styrene degradation - Flavobacterium nackdongense
KEGG pathway fnk00643
Class: Metabolism > Xenobiotics biodegradation and metabolism
